Oxidative phosphorylation - Actomonas aquatica
KEGG pathway aaqw00190
Organism: Actomonas aquatica (Prokaryotes > Bacteria > Verrucomicrobiota > Actomonas)
Projected from a reference pathway through KEGG orthologs, so not all of it need apply to this organism.
Only part of this genome's gene assignments is listed here.
Class: Metabolism > Energy metabolism

[Reactions]
  Succinate + Quinone => Fumarate + Hydroquinone. Quinone + Succinate <=> Hydroquinone + Fumarate (R02164, EC 1.3.5.1). Catalysed by succinate dehydrogenase flavoprotein subunit: K1X11_010045; succinate dehydrogenase iron-sulfur subunit: K1X11_010040; succinate dehydrogenase cytochrome b subunit: K1X11_010050.
  Ubiquinone + NADH + H+ => Ubiquinol + NAD+. Ubiquinone + NADH + H+ + 4 H+ <=> Ubiquinol + NAD+ + 4 H+ (R11945, EC 7.1.1.2). Catalysed by NADH-quinone oxidoreductase subunit C: K1X11_018615; NADH-quinone oxidoreductase subunit F: nuoF (K1X11_018630); NADH-quinone oxidoreductase subunit K: nuoK (K1X11_005050), nuoK (K1X11_018655); NADH-quinone oxidoreductase subunit L: nuoL (K1X11_005055), nuoL (K1X11_018660); NADH-quinone oxidoreductase subunit N: K1X11_018670.

[Other genes on the map]
  K1X11_006095: cytochrome c oxidase cbb3-type subunit I [K00404; EC 7.1.1.9]
  K1X11_006090: cytochrome c oxidase cbb3-type subunit II [K00405]
  K1X11_021340: cytochrome c oxidase cbb3-type subunit III [K00406]
  K1X11_000710: cytochrome bd ubiquinol oxidase subunit I [K00425; EC 7.1.1.7]
  K1X11_000705: cytochrome bd ubiquinol oxidase subunit II [K00426; EC 7.1.1.7]
  ppk1 (K1X11_008870): polyphosphate kinase [K00937; EC 2.7.4.1]
  atpF (K1X11_014975): F-type H+-transporting ATPase subunit b [K02109]
  atpA (K1X11_014965): F-type H+/Na+-transporting ATPase subunit alpha [K02111; EC 7.1.2.2, 7.2.2.1]
  atpD (K1X11_014955): F-type H+/Na+-transporting ATPase subunit beta [K02112; EC 7.1.2.2, 7.2.2.1]
  atpC (K1X11_014950): F-type H+-transporting ATPase subunit epsilon [K02114]
  atpG (K1X11_014960): F-type H+-transporting ATPase subunit gamma [K02115]
  cyoE (K1X11_008495): heme o synthase [K02257; EC 2.5.1.141]
  cyoE (K1X11_017170): heme o synthase [K02257; EC 2.5.1.141]
  K1X11_008490: heme a synthase [K02259; EC 1.17.99.9]
  ctaD (K1X11_022395): cytochrome c oxidase subunit I [K02274; EC 7.1.1.9]
  ccoN (K1X11_021330): cytochrome-c oxidase, cbb3-type subunit I [K15862; EC 7.1.1.9]

[Modules complete in this genome]
  NADH:quinone oxidoreductase, prokaryotes (M00144)
